# Bacterial secretion system - Desulfofustis limnaeus
KEGG pathway dlm03070
Organism: Desulfofustis limnaeus (Prokaryotes > Bacteria > Thermodesulfobacteriota > Desulfofustis)
The steps and any description are KEGG's general ones. This genome's genes are matched to them by orthology.
Class: Environmental Information Processing > Membrane transport

[Genes]
DPPLL_04200: transporter [K12340]
DPPLL_20610: channel protein TolC [K12340]
DPPLL_21200: membrane protein [K12340]
DPPLL_24320: RND transporter [K12340]
DPPLL_30360: hypothetical protein [K12340]
DPPLL_32580: membrane protein [K12340]
hlyD (DPPLL_20630): HlyD family type I secretion periplasmic adaptor subunit [K11003]
DPPLL_20640: peptidase C39 [K11004]
gspD (DPPLL_10340): type II secretion system protein GspD [K02453]
DPPLL_10190: hypothetical protein [K02452]
gspF (DPPLL_10100): type II secretion system protein GspF [K02455]
gspG (DPPLL_10120): type II secretion system protein GspG [K02456]
DPPLL_10130: hypothetical protein [K02457]
DPPLL_10140: hypothetical protein [K02458]
DPPLL_10150: hypothetical protein [K02459]
gspK (DPPLL_10160): type II secretion system protein K [K02460]
DPPLL_10170: hypothetical protein [K02461]
DPPLL_10180: hypothetical protein [K02462]
DPPLL_08490: hypothetical protein [K02454; EC 7.4.2.8]
gspE (DPPLL_36200): type II secretion system protein E [K02454; EC 7.4.2.8]
DPPLL_01210: protein translocase subunit SecDF [K12257]
DPPLL_04840: hypothetical protein [K03073]
secG (DPPLL_29250): preprotein translocase subunit SecG [K03075]
secY (DPPLL_05160): protein translocase subunit SecY [K03076]
DPPLL_33450: hypothetical protein [K03210]
yidC (DPPLL_01750): membrane protein insertase YidC [K03217]
DPPLL_19270: protein translocase subunit SecA [K03070; EC 7.4.2.8]
ftsY (DPPLL_12050): signal recognition particle receptor FtsY [K03110]
secB (DPPLL_29430): protein-export protein SecB [K03071]
ffh (DPPLL_10680): signal recognition particle protein [K03106; EC 3.6.5.4]
tatA (DPPLL_21640): Sec-independent protein translocase protein TatA [K03116]
DPPLL_21650: hypothetical protein [K03116]
tatC_1 (DPPLL_02240): Sec-independent protein translocase protein TatC [K03118]
tatC_2 (DPPLL_12870): Sec-independent protein translocase protein TatC [K03118]
DPPLL_18870: hypothetical protein [K03118]
